A KEGG organism pathway
Organism: Rousettus aegyptiacus (Egyptian rousette) (Eukaryotes > Animals > Mammals > Chiroptera)
The steps and any description are KEGG's general ones. This genome's genes are matched to them by orthology.

[Interactions and regulation (reference wiring, genes placed by orthology)]
- Prostaglandin I2 activates ADRB1 group (ADRB1, ADRB2, DRD1, DRD5, ADORA2A, HTR4, HTR6, PTGER2, ADCYAP1R1, CRHR1, CRHR2, LHCGR, TSHR, MC2R, GLP1R, GPR119, FSHR, GIPR, NPR1).
- ADRB1 group activates GNAS/107500068 [GNAS].
- GNAS/107500068 [GNAS] activates ADCY1 group (ADCY1, ADCY2, ADCY3, ADCY4, ADCY5, ADCY6, ADCY7, ADCY8, ADCY9).
- ADCY1 group activates 3',5'-Cyclic AMP.
- 3',5'-Cyclic AMP activates HCN2/HCN4, CNGA1 group (CNGA1, CNGA2, CNGA3, CNGA4, CNGB1, CNGB3), RAPGEF3/RAPGEF4, PRKACB/PRKACA and POPDC1/POPDC2/POPDC3.
- RAPGEF3/RAPGEF4 activates RRAS/RRAS2, MAPK8/MAPK9/MAPK10 and RAP1A/RAP1B.
- RRAS/RRAS2 activates PLD2/PLD1 and PLCE1.
- PLCE1 activates Diacylglycerol and D-myo-Inositol 1,4,5-trisphosphate.
- PLD2/PLD1 activates Phosphatidate.
- RAP1A/RAP1B activates PLCE1, TIAM1, VAV2/VAV1/VAV3, ARAP3, AFDN, PIK3CB group (PIK3CB, PIK3CA, PIK3CD, PIK3R1, PIK3R2, 107517899 [PIK3R1_2_3]), BRAF and RAF1.
- VAV2/VAV1/VAV3 activates RAC1/RAC2/RAC3.
- RAC1/RAC2/RAC3 activates PAK1.
- TIAM1 activates RAC1/RAC2/RAC3.
- ARAP3 inhibits RHOA.
- BRAF activates MAP2K1/MAP2K2 by phosphorylation.
- MAP2K1/MAP2K2 activates MAPK1/MAPK3 by phosphorylation.
- MAPK1/MAPK3 activates CREB1 group (CREB1, CREB3L2, CREB3, CREB3L4, CREB3L3, CREB3L1, CREB5) by phosphorylation.
- CREB1 group induces expression of BDNF, FOS and JUN.
- RAF1 activates MAP2K1/MAP2K2 by phosphorylation.
- PIK3CB group indirectly activates AKT1/AKT3/AKT2.
- PRKACB/PRKACA activates SOX9 and ORAI1.
- PRKACB/PRKACA inhibits BAD, RHOA, NFATC1, GLI3 and RAF1 by phosphorylation.
- PRKACB/PRKACA activates PPP1R1B, the complex of EP300 group (EP300, CREBBP, 107505594 [EP300], 107508087 [EP300]) + CREB1 group, the complex of NFKB1/RELA + NFKBIA, PPARA, PLN, RYR2, GRIN1 group (GRIN1, GRIN2A, GRIN2B, GRIN2C, GRIN2D, GRIN3A, GRIN3B), GRIA1 group (GRIA1, GRIA2, GRIA3, GRIA4), CFTR, FXYD1, SLC9A1, ATP2B2 group (ATP2B2, ATP2B3, ATP2B4, ATP2B1), CACNA1C group (CACNA1C, CACNA1D, CACNA1F, CACNA1S), PDE3A group (PDE3A, PDE3B, PDE4B, PDE4A, PDE4D, PDE4C, PDE10A, 107517944 [PDE4]), LIPE and TNNI3 by phosphorylation.
- PPP1R1B inhibits PPP1CA/PPP1CB/PPP1CC.
- PPP1CA/PPP1CB/PPP1CC inhibits CREB1 group.
- GLI3 induces expression of GLI1, PTCH1 and HHIP.
- NFATC1 induces expression of F2R.
- PPARA induces expression of ACOX3/ACOX1.
- SOX9 induces expression of AMH.
- RHOA activates ROCK1/ROCK2.
- ROCK1/ROCK2 inhibits PPP1R12A by phosphorylation.
- PPP1R12A inhibits MYL9 by dephosphorylation.
- FXYD1 binds ATP1A1 group (ATP1A1, ATP1A3, ATP1A2, ATP1A4, ATP1B4, ATP1B3, ATP1B1, ATP1B2, FXYD2).
- POPDC1/POPDC2/POPDC3 binds KCNK2.
- Oleoylethanolamide activates ADRB1 group.
- L-Adrenaline activates ADRB1 group and ADRB2 group (ADRB2, HTR1E, HTR1A, HTR1F, HTR1B, HTR1D, CHRM1, CHRM2, DRD2, GABBR1, GABBR2, ADORA1, EDNRA, NPY1R, SSTR1, SSTR2, SSTR5, HCAR1, HCAR2, SUCNR1, PTGER3, OXTR, GHSR, 107497670 [FFAR2]).
- ADRB2 group activates GNAI2/GNAI3/GNAI1.
- GNAI2/GNAI3/GNAI1 inhibits ADCY1 group.
- VIP activates ADRB1 group.
- GCG activates ADRB1 group.
- GPHA2/GPHB5 activates ADRB1 group.
- L-Noradrenaline activates ADRB1 group and ADRB2 group.
- CGA/TSHB activates ADRB1 group.
- GIP activates ADRB1 group.
- CRH activates ADRB1 group.
- CGA/FSHB activates ADRB1 group.
- ADCYAP1 activates ADRB1 group.
- POMC activates ADRB1 group.
- CGA/107498874 [LHB] activates ADRB1 group.
- Serotonin activates ADRB1 group and ADRB2 group.
- HCO3- activates ADCY10/107499090 [ADCY10].
- ADCY10/107499090 [ADCY10] activates 3',5'-Cyclic AMP.
- Calcium cation activates ADCY10/107499090 [ADCY10].
- Dopamine activates ADRB1 group and ADRB2 group.
- 3-Hydroxyoctanoate activates ADRB2 group.
- 4-Aminobutanoate activates ADRB2 group.
- EDN1/EDN2/EDN3 activates ADRB2 group.
- (S)-Lactate activates ADRB2 group.
- SST activates ADRB2 group.
- Adenosine activates ADRB1 group and ADRB2 group.
- Acetylcholine activates ADRB2 group.
- (R)-3-Hydroxybutanoate activates ADRB2 group.
- Succinate activates ADRB2 group.
- Prostaglandin E2 activates ADRB1 group and ADRB2 group.
- NPY activates ADRB2 group.
- GHRL activates ADRB2 group.
- OXT activates ADRB2 group.
- Calcium cation activates CALML4 group (CALML4, CALM2, CALM1, CALM3, CALML6, 107501627 [CALM]).
- CALML4 group activates ADCY1 group.
- CAMK2A group (CAMK2A, CAMK2G, CAMK2D, CAMK2B, CAMK4) inhibits ADCY1 group.
- CAMK2A group inhibits PDE3A group by phosphorylation.
- NFKB1/RELA induces expression of AMH.

[Genes]
- ACOX3 (107501215): peroxisomal acyl-coenzyme A oxidase 3 isoform X1 [K00232; EC 1.3.3.6]
- ACOX1 (107501445): peroxisomal acyl-coenzyme A oxidase 1 [K00232; EC 1.3.3.6]
- PIK3CB (107513958): phosphatidylinositol 4,5-bisphosphate 3-kinase catalytic subunit beta isoform isoform X1 [K00922; EC 2.7.1.153]
- PIK3CA (107517828): phosphatidylinositol 4,5-bisphosphate 3-kinase catalytic subunit alpha isoform [K00922; EC 2.7.1.153]
- PIK3CD (107520152): phosphatidylinositol 4,5-bisphosphate 3-kinase catalytic subunit delta isoform isoform X1 [K00922; EC 2.7.1.153]
- PLD2 (107509491): phospholipase D2 isoform X2 [K01115; EC 3.1.4.4]
- PLD1 (107515926): phospholipase D1 isoform X1 [K01115; EC 3.1.4.4]
- FXYD2 (107505043): sodium/potassium-transporting ATPase subunit gamma isoform X1 [K01538]
- ATP1A1 (107499819): sodium/potassium-transporting ATPase subunit alpha-1 isoform X1 [K01539; EC 7.2.2.13]
- ATP1A3 (107502600): sodium/potassium-transporting ATPase subunit alpha-3 [K01539; EC 7.2.2.13]
- ATP1A2 (107507949): sodium/potassium-transporting ATPase subunit alpha-2 isoform X1 [K01539; EC 7.2.2.13]
- ATP1A4 (107507966): sodium/potassium-transporting ATPase subunit alpha-4 [K01539; EC 7.2.2.13]
- ATP1B4 (107498709): protein ATP1B4 isoform X1 [K01540]
- ATP1B3 (107509410): LOW QUALITY PROTEIN: sodium/potassium-transporting ATPase subunit beta-3 [K01540]
- ATP1B1 (107512755): sodium/potassium-transporting ATPase subunit beta-1 [K01540]
- ATP1B2 (107515690): sodium/potassium-transporting ATPase subunit beta-2 [K01540]
- BAD (107497091): bcl2-associated agonist of cell death [K02158]
- 107501627: calmodulin-like protein 5 [K02183]
- CALML4 (107508927): calmodulin-like protein 4 isoform X2 [K02183]
- CALM2 (107509556): calmodulin-2 [K02183]
- CALM1 (107515457): calmodulin-1 [K02183]
- CALM3 (107516034): calmodulin-3 [K02183]
- CALML6 (118604038): calmodulin-like protein 6 [K02183]
- NFKB1 (107517900): nuclear factor NF-kappa-B p105 subunit isoform X1 [K02580]
- PIK3R1 (107498704): phosphatidylinositol 3-kinase regulatory subunit alpha isoform X1 [K02649]
- 107517899: phosphoinositide-3-kinase regulatory subunit alpha/beta/delta [K02649]
- PIK3R2 (107521668): phosphatidylinositol 3-kinase regulatory subunit beta isoform X1 [K02649]
- F2R (107501531): proteinase-activated receptor 1 [K03914]
- CHRM1 (107501614): muscarinic acetylcholine receptor M1 [K04129]
- CHRM2 (107499062): muscarinic acetylcholine receptor M2 isoform X2 [K04130]
- ADRB1 (107511714): beta-1 adrenergic receptor [K04141]
- ADRB2 (107513544): beta-2 adrenergic receptor [K04142]
- DRD1 (107515942): D(1A) dopamine receptor [K04144]
- DRD2 (107512952): D(2) dopamine receptor [K04145]
- HTR1E (107501749): 5-hydroxytryptamine receptor 1 [K04153]
- HTR1A (107506356): 5-hydroxytryptamine receptor 1 [K04153]
- HTR1F (107511464): 5-hydroxytryptamine receptor 1 [K04153]
- HTR1B (107517048): 5-hydroxytryptamine receptor 1 [K04153]
- HTR1D (118600301): 5-hydroxytryptamine receptor 1 [K04153]
- HTR4 (107513542): 5-hydroxytryptamine receptor 4 isoform X1 [K04160]
- HTR6 (107501804): 5-hydroxytryptamine receptor 6 [K04162]
- EDNRA (107517774): endothelin-1 receptor [K04197]
- MC2R (107507845): melanocortin 2 receptor [K04200]
- NPY1R (107515598): neuropeptide Y receptor type 1 [K04204]
- SSTR1 (107507500): somatostatin receptor 1 [K04217]
- SSTR2 (107510270): somatostatin receptor 2 [K04218]
- SSTR5 (107506031): somatostatin receptor 5 [K04221]
- OXTR (107504952): oxytocin receptor [K04229]
- FSHR (107506437): follicle stimulating hormone receptor [K04247]
- LHCGR (107506438): lutropin-choriogonadotropic hormone receptor [K04248]
- TSHR (107506702): thyrotropin receptor [K04249]
- PTGER2 (107498129): prostaglandin E receptor 2 [K04259]
- PTGER3 (107512928): prostaglandin E2 receptor EP3 subtype isoform X1 [K04260]
- ADORA1 (107503000): adenosine receptor A1 [K04265]
- ADORA2A (107500692): adenosine receptor A2a [K04266]
- GHSR (107519030): growth hormone secretagogue receptor [K04284]
- 107497670: free fatty acid receptor 2 [K04328]
- PRKACB (107511590): cAMP-dependent protein kinase catalytic subunit beta isoform X1 [K04345; EC 2.7.11.11]
- PRKACA (107519437): cAMP-dependent protein kinase catalytic subunit alpha [K04345; EC 2.7.11.11]
- RAPGEF4 (107505164): rap guanine nucleotide exchange factor 4 isoform X1 [K04351]
- RAP1A (107499843): ras-related protein Rap-1A [K04353]
- BDNF (107512170): LOW QUALITY PROTEIN: brain-derived neurotrophic factor [K04355]
- BRAF (107504052): serine/threonine-protein kinase B-raf isoform X2 [K04365; EC 2.7.11.1]
- RAF1 (107519729): RAF proto-oncogene serine/threonine-protein kinase isoform X1 [K04366; EC 2.7.11.1]
- MAP2K1 (107508942): dual specificity mitogen-activated protein kinase kinase 1 isoform X1 [K04368; EC 2.7.12.2]
- MAP2K2 (107510634): dual specificity mitogen-activated protein kinase kinase 2 isoform X1 [K04369; EC 2.7.12.2]
- MAPK1 (107497830): mitogen-activated protein kinase 1 [K04371; EC 2.7.11.24]
- MAPK3 (107515836): mitogen-activated protein kinase 3 isoform X1 [K04371; EC 2.7.11.24]
- FOS (107498912): proto-oncogene c-Fos [K04379]
- RAC1 (107515925): ras-related C3 botulinum toxin substrate 1 isoform X2 [K04392]
- PAK1 (107519160): serine/threonine-protein kinase PAK 1 isoform X1 [K04409; EC 2.7.11.1]
- MAPK8 (107509910): mitogen-activated protein kinase 8 isoform X1 [K04440; EC 2.7.11.24]
- MAPK9 (107512328): mitogen-activated protein kinase 9 isoform X1 [K04440; EC 2.7.11.24]
- MAPK10 (107515392): mitogen-activated protein kinase 10 isoform X1 [K04440; EC 2.7.11.24]
- NFATC1 (107500851): nuclear factor of activated T-cells, cytoplasmic 1 isoform X2 [K04446]
- JUN (107518352): transcription factor AP-1 [K04448]
- AKT1 (107498395): RAC-alpha serine/threonine-protein kinase [K04456; EC 2.7.11.1]
- AKT3 (107513978): RAC-gamma serine/threonine-protein kinase isoform X1 [K04456; EC 2.7.11.1]
- AKT2 (107521783): RAC-beta serine/threonine-protein kinase isoform X1 [K04456; EC 2.7.11.1]
- 107505594: LOW QUALITY PROTEIN: histone acetyltransferase p300-like [K04498; EC 2.3.1.48]
- 107508087: LOW QUALITY PROTEIN: histone acetyltransferase p300-like [K04498; EC 2.3.1.48]
- EP300 (107519708): histone acetyltransferase p300 [K04498; EC 2.3.1.48]
- CREBBP (107521673): CREB-binding protein [K04498; EC 2.3.1.48]
- RHOA (107513350): transforming protein RhoA [K04513]
- ROCK1 (107520580): rho-associated protein kinase 1 isoform X1 [K04514; EC 2.7.11.39]
- CAMK2A (107497167): calcium/calmodulin-dependent protein kinase type II subunit alpha isoform X1 [K04515; EC 2.7.11.17]
- CAMK2G (107498266): calcium/calmodulin-dependent protein kinase type II subunit gamma isoform X1 [K04515; EC 2.7.11.17]
- CAMK2D (107510894): calcium/calmodulin-dependent protein kinase type II subunit delta isoform X1 [K04515; EC 2.7.11.17]
- CAMK2B (107512385): calcium/calmodulin-dependent protein kinase type II subunit beta isoform X1 [K04515; EC 2.7.11.17]
- CRHR1 (107508175): corticotropin-releasing factor receptor 1 isoform X1 [K04578]
- CRHR2 (107499558): corticotropin releasing hormone receptor 2 [K04579]
- GIPR (107515974): gastric inhibitory polypeptide receptor [K04580]
- GLP1R (107515469): LOW QUALITY PROTEIN: glucagon-like peptide 1 receptor [K04581]
- ADCYAP1R1 (107499553): pituitary adenylate cyclase-activating polypeptide type I receptor isoform X1 [K04587]
- GABBR1 (107498080): gamma-aminobutyric acid type B receptor subunit 1 isoform X1 [K04615]
- GABBR2 (107511694): LOW QUALITY PROTEIN: gamma-aminobutyric acid type B receptor subunit 2 [K04615]
- GNAI2 (107513376): guanine nucleotide-binding protein G(i) subunit alpha-2 [K04630]
- GNAI3 (107516134): guanine nucleotide-binding protein G(i) subunit alpha [K04630]
- GNAI1 (107518173): guanine nucleotide-binding protein G(i) subunit alpha-1 [K04630]
- GNAS (107500067): guanine nucleotide-binding protein G(s) subunit alpha isoform X1 [K04632]
- 107500068: neuroendocrine secretory protein 55-like [K04632]
- AMH (107520134): muellerian-inhibiting factor [K04665]
- NFKBIA (107514416): NF-kappa-B inhibitor alpha [K04734]
- RELA (107497522): transcription factor p65 [K04735]
- CACNA1C (107500540): voltage-dependent L-type calcium channel subunit alpha-1C isoform X1 [K04850]
- CACNA1D (107516535): voltage-dependent L-type calcium channel subunit alpha-1D isoform X12 [K04851]
- CACNA1F (107514999): voltage-dependent L-type calcium channel subunit alpha-1F isoform X1 [K04853]
- CACNA1S (107513628): voltage-dependent L-type calcium channel subunit alpha-1S [K04857]
- KCNK2 (107521645): potassium channel subfamily K member 2 isoform X1 [K04913]
- CNGA1 (107518994): cGMP-gated cation channel alpha-1 [K04948]
- CNGA2 (107520605): cyclic nucleotide-gated olfactory channel [K04949]
- CNGA3 (107509975): cyclic nucleotide-gated cation channel alpha-3 [K04950]
- CNGA4 (107504357): cyclic nucleotide-gated cation channel alpha-4 [K04951]
- CNGB1 (107502654): cyclic nucleotide-gated cation channel beta-1 [K04952]
- CNGB3 (107514933): cyclic nucleotide-gated cation channel beta-3 [K04953]
- HCN2 (107500898): LOW QUALITY PROTEIN: potassium/sodium hyperpolarization-activated cyclic nucleotide-gated channel 2 [K04955]
- HCN4 (107500107): potassium/sodium hyperpolarization-activated cyclic nucleotide-gated channel 4 [K04957]
- RYR2 (107520024): ryanodine receptor 2 isoform X1 [K04962]
- CFTR (107519971): cystic fibrosis transmembrane conductance regulator [K05031; EC 5.6.1.6]
- GRIA1 (107521882): glutamate receptor 1 isoform X2 [K05197]
- GRIA2 (107507556): glutamate receptor 2 isoform X1 [K05198]
- GRIA3 (107505766): glutamate receptor 3 isoform X3 [K05199]
- GRIA4 (107518223): glutamate receptor 4 isoform X1 [K05200]
- GRIN1 (107503090): glutamate receptor ionotropic, NMDA 1 isoform X1 [K05208]
- GRIN2A (107514651): glutamate receptor ionotropic, NMDA 2A isoform X1 [K05209]
- GRIN2B (107508606): glutamate receptor ionotropic, NMDA 2B [K05210]
- GRIN2C (107503801): glutamate receptor ionotropic, NMDA 2C isoform X1 [K05211]
- GRIN2D (107498864): glutamate receptor ionotropic, NMDA 2D [K05212]
- GRIN3A (107499583): glutamate receptor ionotropic, NMDA 3A isoform X1 [K05213]
- GRIN3B (107500897): glutamate receptor ionotropic, NMDA 3B isoform X2 [K05214]
- EDN3 (107503413): endothelin-3 [K05227]
- POMC (107498502): pro-opiomelanocortin [K05228]
- NPY (107518156): pro-neuropeptide Y isoform X1 [K05232]
- SST (107505869): somatostatin [K05237]
- OXT (107515029): oxytocin-neurophysin 1 [K05243]
- FSHB (107515744): follitropin subunit beta [K05250]
- TSHB (107499811): thyrotropin subunit beta [K05251]
- GHRL (107498353): appetite-regulating hormone isoform X2 [K05254]
- CRH (107514807): corticoliberin [K05256]
- GIP (107517580): gastric inhibitory polypeptide [K05258]
- GCG (107511730): pro-glucagon isoform X1 [K05259]
- ADCYAP1 (107520585): pituitary adenylate cyclase-activating polypeptide isoform X1 [K05262]
- VIP (107513012): VIP peptides [K05264]
- ABCC4 (107517650): multidrug resistance-associated protein 4 [K05673]
- AFDN (107518106): afadin isoform X1 [K05702]
- VAV2 (107502025): guanine nucleotide exchange factor VAV2-like [K05730]
- VAV1 (107511258): proto-oncogene vav isoform X1 [K05730]
- VAV3 (107518292): guanine nucleotide exchange factor VAV3 isoform X1 [K05730]
- TIAM1 (107519567): T-lymphoma invasion and metastasis-inducing protein 1 [K05731]
- SLC9A1 (107503560): sodium/hydrogen exchanger 1 [K05742]
- DRD5 (107506458): D(1B) dopamine receptor [K05840]
- ATP2B2 (107498349): plasma membrane calcium-transporting ATPase 2 isoform X1 [K05850; EC 7.2.2.10]
- ATP2B3 (107504061): plasma membrane calcium-transporting ATPase 3 isoform X1 [K05850; EC 7.2.2.10]
- ATP2B4 (107508151): plasma membrane calcium-transporting ATPase 4 isoform X1 [K05850; EC 7.2.2.10]
- ATP2B1 (107520906): plasma membrane calcium-transporting ATPase 1 isoform X1 [K05850; EC 7.2.2.10]
- PLN (107515126): cardiac phospholamban [K05852]
- ATP2A3 (107507669): sarcoplasmic/endoplasmic reticulum calcium ATPase 3 isoform X1 [K05853; EC 7.2.2.10]
- ATP2A2 (107513235): sarcoplasmic/endoplasmic reticulum calcium ATPase 2 isoform X2 [K05853; EC 7.2.2.10]
- ATP2A1 (107515804): sarcoplasmic/endoplasmic reticulum calcium ATPase 1 isoform X2 [K05853; EC 7.2.2.10]
- PLCE1 (107520393): 1-phosphatidylinositol 4,5-bisphosphate phosphodiesterase epsilon-1 isoform X1 [K05860; EC 3.1.4.11]
- CAMK4 (107506545): calcium/calmodulin-dependent protein kinase type IV isoform X1 [K05869; EC 2.7.11.17]
- CREB1 (107505169): cyclic AMP-responsive element-binding protein 1 isoform X1 [K05870]
- PTCH1 (107518086): protein patched homolog 1 isoform X1 [K06225]
- GLI3 (107502401): transcriptional activator GLI3 isoform X1 [K06230]
- HHIP (107520348): hedgehog interacting protein [K06231]
- PPP1CA (107503728): serine/threonine-protein phosphatase PP1-alpha catalytic subunit [K06269; EC 3.1.3.16]
- PPP1CB (107511165): serine/threonine-protein phosphatase PP1-beta catalytic subunit [K06269; EC 3.1.3.16]
- PPP1CC (107513247): serine/threonine-protein phosphatase PP1-gamma catalytic subunit [K06269; EC 3.1.3.16]
- PPP1R12A (107503696): protein phosphatase 1 regulatory subunit 12A isoform X1 [K06270]
- LIPE (107502572): hormone-sensitive lipase isoform X1 [K07188; EC 3.1.1.79]
- PPARA (107500986): peroxisome proliferator-activated receptor alpha [K07294]
- RRAS (107498824): ras-related protein R-Ras isoform X1 [K07829]
- RRAS2 (107521687): ras-related protein R-Ras2 [K07830]
- RAP1B (107512678): ras-related protein Rap-1b [K07836]
- RAC2 (107519267): ras-related C3 botulinum toxin substrate 2 [K07860]
- RAC3 (107520254): ras-related C3 botulinum toxin substrate 3 isoform X1 [K07861]
- RAPGEF3 (107499884): rap guanine nucleotide exchange factor 3 isoform X1 [K08014]
- ADCY1 (107512406): adenylate cyclase type 1 isoform X1 [K08041; EC 4.6.1.1]
- ADCY2 (107502700): adenylate cyclase type 2 [K08042; EC 4.6.1.1]
- ADCY3 (107498506): adenylate cyclase type 3 isoform X2 [K08043; EC 4.6.1.1]
- ADCY4 (107498014): adenylate cyclase type 4 isoform X7 [K08044; EC 4.6.1.1]
- ADCY5 (107518038): adenylate cyclase type 5 isoform X1 [K08045; EC 4.6.1.1]
- ADCY6 (107514224): adenylate cyclase type 6 isoform X1 [K08046; EC 4.6.1.1]
- ADCY7 (107512248): adenylate cyclase type 7 isoform X1 [K08047; EC 4.6.1.1]
- ADCY8 (107497689): adenylate cyclase type 8 isoform X1 [K08048; EC 4.6.1.1]
- ADCY9 (107521680): adenylate cyclase type 9 [K08049; EC 4.6.1.1]
- HCAR1 (107515221): hydroxycarboxylic acid receptor 1 [K08401]
- HCAR2 (107515220): hydroxycarboxylic acid receptor 2/3 [K08402]
- GPR119 (107514777): glucose-dependent insulinotropic receptor [K08424]
- 107498874: lutropin subunit beta [K08521]
- CGA (107501740): glycoprotein hormones alpha chain [K08522]
- CREB5 (107505683): cyclic AMP-responsive element-binding protein 5 isoform X1 [K09047]
- CREB3L2 (107499057): cyclic AMP-responsive element-binding protein 3-like protein 2 isoform X2 [K09048]
- CREB3 (107502779): cyclic AMP-responsive element-binding protein 3 [K09048]
- CREB3L4 (107509179): cyclic AMP-responsive element-binding protein 3-like protein 4 [K09048]
- CREB3L3 (107510647): cyclic AMP-responsive element-binding protein 3-like protein 3 [K09048]
- CREB3L1 (107511864): cyclic AMP-responsive element-binding protein 3-like protein 1 isoform X1 [K09048]
- SUCNR1 (107517787): succinate receptor 1 [K10042]
- 107499090: LOW QUALITY PROTEIN: adenylate cyclase type 10-like [K11265; EC 4.6.1.1]
- ADCY10 (107512745): adenylate cyclase type 10 isoform X1 [K11265; EC 4.6.1.1]
- TNNI3 (107515439): troponin I, cardiac muscle [K12044]
- NPR1 (107509091): atrial natriuretic peptide receptor 1 [K12323; EC 4.6.1.2]
- ARAP3 (107499695): arf-GAP with Rho-GAP domain, ANK repeat and PH domain-containing protein 3 isoform X1 [K12490]
- MYL9 (107512613): myosin regulatory light polypeptide 9 [K12755]
- PDE4B (107498150): cAMP-specific 3',5'-cyclic phosphodiesterase 4B isoform X1 [K13293; EC 3.1.4.53]
- PDE4A (107515083): cAMP-specific 3',5'-cyclic phosphodiesterase 4A isoform X1 [K13293; EC 3.1.4.53]
- PDE4D (107515473): cAMP-specific 3',5'-cyclic phosphodiesterase 4D isoform X1 [K13293; EC 3.1.4.53]
- 107517944: cAMP-specific 3',5'-cyclic phosphodiesterase 4B-like isoform X1 [K13293; EC 3.1.4.53]
- PDE4C (107521646): LOW QUALITY PROTEIN: cAMP-specific 3',5'-cyclic phosphodiesterase 4C [K13293; EC 3.1.4.53]
- PDE3B (107519402): cGMP-inhibited 3',5'-cyclic phosphodiesterase B isoform X1 [K13296; EC 3.1.4.17]
- FXYD1 (107504256): phospholemman isoform X2 [K13360]
- PPP1R1B (107520681): protein phosphatase 1 regulatory subunit 1B isoform X1 [K15494]
- ORAI1 (107515241): calcium release-activated calcium channel protein 1 isoform X1 [K16056]
- EDN1 (107515476): endothelin-1 [K16366]
- EDN2 (107508285): LOW QUALITY PROTEIN: endothelin-2 [K16367]
- GLI1 (107501496): zinc finger protein GLI1 [K16797]
- ROCK2 (107501194): rho-associated protein kinase 2 isoform X1 [K17388; EC 2.7.11.39]
- SOX9 (107510273): transcription factor SOX9 (SOX group E) [K18435]
- PDE10A (107501687): cAMP and cAMP-inhibited cGMP 3',5'-cyclic phosphodiesterase 10A isoform X1 [K18438; EC 3.1.4.17, 3.1.4.35]
- PDE3A (107508565): cGMP-inhibited 3',5'-cyclic phosphodiesterase A isoform X1 [K19021; EC 3.1.4.17]
- POPDC1 (107500710): blood vessel epicardial substance [K21108]
- GPHA2 (107517088): glycoprotein hormone alpha-2 isoform X1 [K25483]
- GPHB5 (107509331): glycoprotein hormone beta-5 [K25484]
- POPDC2 (107508369): popeye domain-containing protein 2 isoform X1 [K26206]
- POPDC3 (107500711): popeye domain-containing protein 3 [K26207]

Name of this pathway: cAMP signaling pathway - Rousettus aegyptiacus (Egyptian rousette)
KEGG pathway ray04024
Class: Environmental Information Processing > Signal transduction
